Organism: Zea mays CML52
Source: MaizeGDB_E2P2_CML52 E2P2 pathway table (computationally predicted pathway/genome database)

Steps:
1. (S)-(+)-allantoin + H2O => H+ + allantoate (EC 3.5.2.5)
   enzyme: allantoinase, encoded by Zm00019ab420150
2. H2O + allantoate => (S)-ureidoglycolate + urea (EC 3.5.3.4)
   no enzyme is linked to this step in the database

Genes (1): Zm00019ab420150

Pathway name: allantoin degradation to ureidoglycolate I (urea producing)

Identifier: PWY-5697
Pathway class: Allantoin Degradation
Evidence in the reference record: computational

Summary (from the reference record of this pathway):
Many organisms that degrade (S)-(+)-allantoin do so with the concomitant production of urea. There are two steps in which urea can form during allantoin degradation, and the first of them is the conversion of allantoate to (S)-ureidoglycolate (other organisms can perform this conversion with production of ammonia, see allantoin degradation to ureidoglycolate II (ammonia producing)). The enzyme responsible for this reaction is allantoicase, also known as allantoate amidinohydrolase. The urea that is formed is usually broken down to ammonia, either directly, by the enzyme urease, or in two steps, via the intermediate urea-1-carboxylate (see Urea Degradation).
